One subsystem of EMBL GEMs Mastigocladopsis repens PCC 10914, a genome-scale metabolic model of Mastigocladopsis repens PCC 10914: 4 reactions and 4 genes.
The model file names no subsystems; reactions are grouped by the subsystem or pathway that their identifiers have in BiGG, VMH, KEGG or MetaCyc, so a group may be only a fragment of its pathway.

reaction | equation | compartment | EC | gene rule | PMID
Acetyl CoA C acyltransferase  decanoyl CoA | Acetyl-CoA + Decanoyl CoA <=> 3-Oxododecanoyl-CoA + CoA | cytosol | 2.3.1.16 | - | -
Acyl CoA dehydrogenase  decanoyl CoA | NAD+ + Decanoyl CoA <=> Trans-Dec-2-enoyl-CoA + H+ + NADH | cytosol | 1.1.1, 1.3.99.3 | WP_017316249.1 or WP_017317118.1 | -
3 hydroxyacyl CoA dehydrogenase | NAD+ + 3-Hydroxy-2-methylpropanoate => H+ + NADH + S Methylmalonate semialdehyde | cytosol | - | - | -
B-ketoacyl synthetase (n-C14:0) | Acetyl-CoA + 17 H+ + 6 Malonyl-CoA + 12 NADPH => 6 CO2 + 7 CoA + 5 H2O + 12 NADP+ + Tetradecanoate (n-C14:0) | cytosol | 2.3.1.41 | WP_017316343.1 and WP_017317770.1 | -

Genes: WP_017316249.1, WP_017317118.1, WP_017316343.1, WP_017317770.1

Subsystem: Lipids